Pathway: Homologous recombination - Dermochelys coriacea (leatherback sea turtle)
KEGG pathway dcc03440
Organism: Dermochelys coriacea (leatherback sea turtle) (Eukaryotes > Animals > Reptiles > Testudines)
Genes are placed on KEGG's reference pathway by orthology. The organism may not use every step.
Class: Genetic Information Processing > Replication and repair

[Interactions and regulation (reference wiring, genes placed by orthology)]
ATM phosphorylates BRCA1.
BRCA1 binds BRIP1, BARD1, RBBP8, PALB2 and ABRAXAS1.
BRCA1 is linked to BRCA2 and SEM1 (relation type not given).
RBBP8 binds MRE11.
BRIP1 binds TOPBP1.
BRCA2 binds SEM1.
PALB2 binds BRCA2.
RAD50 binds MRE11 and RBBP8.
RAD50 is linked to NBN (relation type not given).
BABAM1 binds BABAM2, BRCC3 and ABRAXAS1.
BABAM1 is linked to UIMC1 (relation type not given).
SYCP3 inhibits BRCA2.

[Genes]
PNPT1 (119853098): LOW QUALITY PROTEIN: polyribonucleotide nucleotidyltransferase 1, mitochondrial [K00962; EC 2.7.7.8]
CDK1 (119859423): cyclin-dependent kinase 1 [K02087; EC 2.7.11.22, 2.7.11.23]
CDK2 (119845683): cyclin-dependent kinase 2 [K02206; EC 2.7.11.22]
MCM5 (119858981): DNA replication licensing factor MCM5 [K02209; EC 5.6.2.3]
MCM7 (119849265): DNA replication licensing factor MCM7 [K02210; EC 5.6.2.3]
119850476: DNA replication licensing factor mcm4 [K02212; EC 5.6.2.3]
CHEK1 (119846783): LOW QUALITY PROTEIN: serine/threonine-protein kinase Chk1 [K02216; EC 2.7.11.1]
POLD1 (119847029): LOW QUALITY PROTEIN: DNA polymerase delta catalytic subunit [K02327; EC 2.7.7.7]
POLD2 (119848636): DNA polymerase delta subunit 2 [K02328]
MCM2 (119859177): DNA replication licensing factor MCM2 [K02540; EC 5.6.2.3]
MCM3 (119853715): DNA replication licensing factor MCM3 [K02541; EC 5.6.2.3]
MCM6 (119863349): DNA replication licensing factor MCM6 isoform X1 [K02542; EC 5.6.2.3]
RAD1 (119855718): cell cycle checkpoint protein RAD1 [K02830; EC 3.1.11.2]
SSBP1 (119849765): single-strand DNA-binding protein [K03111]
TOP3B (119843789): DNA topoisomerase 3-beta-1 isoform X1 [K03165; EC 5.6.2.1]
TOP3A (119862368): DNA topoisomerase 3-alpha isoform X1 [K03165; EC 5.6.2.1]
POLD3 (119847333): DNA polymerase delta subunit 3 [K03504]
POLD4 (119857558): DNA polymerase delta subunit 4 [K03505]
TP53 (119849273): cellular tumor antigen p53 [K04451]
RAD51 (119857919): DNA repair protein RAD51 homolog 1 isoform X1 [K04482]
ATM (119860957): LOW QUALITY PROTEIN: serine-protein kinase ATM [K04728; EC 2.7.11.1]
ATR (119861809): serine/threonine-protein kinase ATR isoform X1 [K06640; EC 2.7.11.1]
CHEK2 (119843583): serine/threonine-protein kinase Chk2 isoform X1 [K06641; EC 2.7.11.1]
RAD17 (119855429): cell cycle checkpoint protein [K06662]
RPA1 (119844858): replication protein A 70 kDa DNA-binding subunit [K07466]
MLH1 (119850349): DNA mismatch repair protein MLH1 [K08734]
MSH6 (119853856): DNA mismatch repair protein MSH6 [K08737]
BRCA2 (119857112): breast cancer type 2 susceptibility protein isoform X1 [K08775]
SLX4 (119862507): structure-specific endonuclease subunit SLX4 isoform X2 [K10484]
UBE2N (119850183): ubiquitin-conjugating enzyme E2 N [K10580; EC 2.3.2.23]
HERC2 (119848244): E3 ubiquitin-protein ligase HERC2 isoform X1 [K10595; EC 2.3.2.26]
BRCA1 (119848890): breast cancer type 1 susceptibility protein isoform X1 [K10605; EC 2.3.2.27]
RAD18 (119859189): E3 ubiquitin-protein ligase RAD18 isoform X1 [K10627; EC 2.3.2.27]
RNF8 (119853509): E3 ubiquitin-protein ligase RNF8 isoform X1 [K10667; EC 2.3.2.27]
BARD1 (119863673): BRCA1-associated RING domain protein 1 isoform X1 [K10683]
119841952: ubiquitin-conjugating enzyme E2 variant [K10704]
UBE2V2 (119850833): ubiquitin-conjugating enzyme E2 variant [K10704]
TOPBP1 (119851019): topoisomerase (DNA) II binding protein 1 [K10728]
RECQL4 (119850553): ATP-dependent DNA helicase Q4 [K10730; EC 5.6.2.4]
RPA3 (119850977): replication factor A3 [K10740]
DNA2 (119858518): DNA replication ATP-dependent helicase/nuclease DNA2 isoform X1 [K10742; EC 5.6.2.3, 3.1.-.-]
EXO1 (119852612): exonuclease 1 [K10746; EC 3.1.-.-]
LIG1 (119846871): DNA ligase 1 isoform X1 [K10747; EC 6.5.1.1, 6.5.1.6, 6.5.1.7]
MRE11 (119849370): double-strand break repair protein MRE11 [K10865]
RAD50 (119860373): DNA repair protein RAD50 [K10866; EC 3.6.-.-]
NBN (119851202): nibrin [K10867]
RAD51B (119857138): RAD51-like protein 1 [K10869]
RAD51C (119844548): RAD51-like protein 2 [K10870]
RAD51D (119844747): RAD51-like protein 3 [K10871]
RAD52 (119853180): DNA repair and recombination protein RAD52 [K10873]
RAD54L (119859708): DNA repair and recombination protein RAD54 and RAD54-like protein [K10875; EC 5.6.2.-]
RAD54B (119850608): DNA repair and recombination protein RAD54B [K10877; EC 5.6.2.-]
XRCC2 (119850916): DNA-repair protein XRCC2 [K10879]
XRCC3 (119857423): DNA-repair protein XRCC3 [K10880]
SEM1 (119851887): 26 proteasome complex subunit DSS1 [K10881]
FANCM (119857396): fanconi anemia group M protein [K10896]
PALB2 (119862873): partner and localizer of BRCA2 [K10897]
WRN (119854786): Werner syndrome ATP-dependent helicase isoform X2 [K10900; EC 5.6.2.4]
BLM (119862823): Bloom syndrome protein [K10901; EC 5.6.2.4]
119842997: ATP-dependent DNA helicase Q5-like isoform X1 [K10902; EC 5.6.2.4]
HUS1 (119850857): HUS1 checkpoint protein [K10903]
ATRIP (119858532): ATR interacting protein [K10905]
RMI1 (119856409): RecQ-mediated genome instability protein 1 [K10990]
RAD9A (119857353): cell cycle checkpoint control protein RAD9A isoform X1 [K10994; EC 3.1.11.2]
RTEL1 (119841568): regulator of telomere elongation helicase 1 isoform X1 [K11136; EC 5.6.2.3]
119841100: histone H2A.J [K11251]
119846830: histone H2A [K11251]
119847197: histone H2A.J-like isoform X1 [K11251]
119847496: histone H2A.J-like [K11251]
119847513: histone H2A.J-like [K11251]
119847673: histone H2A-beta, sperm-like [K11251]
119847808: histone H2A.J-like [K11251]
119848729: histone H2A.V [K11251]
119849686: histone H2A, sperm-like [K11251]
119849832: late histone H2A.2.2-like [K11251]
119849862: late histone H2A.2.2-like [K11251]
119850787: histone H2A-like [K11251]
119850963: histone H2A.J-like [K11251]
119850999: histone H2A.J [K11251]
119851016: histone H2A.J [K11251]
119851018: histone H2A.J [K11251]
119851022: histone H2A.J [K11251]
119851025: histone H2A.J [K11251]
119855207: histone H2A.Z isoform X1 [K11251]
119857477: late histone H2A.1-like isoform X1 [K11251]
119858594: histone H2A [K11251]
119858935: core histone macro-H2A.2 isoform X2 [K11251]
119859821: core histone macro-H2A.1 isoform X1 [K11251]
119862509: histone H2A type 2-C-like [K11251]
PDS5A (119854628): LOW QUALITY PROTEIN: sister chromatid cohesion protein PDS5 homolog A [K11267]
PDS5B (119859086): sister chromatid cohesion protein PDS5 homolog B isoform X1 [K11267]
119841093: histone H1 [K11275]
119841467: LOW QUALITY PROTEIN: histone H1.0 [K11275]
119845854: histone H1-like [K11275]
119850898: histone H1-like [K11275]
119850903: histone H1-like [K11275]
119850910: histone H1-like [K11275]
119850955: histone H1-like [K11275]
119858668: histone H1.10 [K11275]
BRCC3 (119861953): lys-63-specific deubiquitinase BRCC36 isoform X2 [K11864; EC 3.4.19.-]
BABAM2 (119853308): BRISC and BRCA1-A complex member 2 isoform X2 [K12173]
SLX1A (119857901): structure-specific endonuclease subunit SLX1 [K15078; EC 3.6.1.-]
PIF1 (119859718): ATP-dependent DNA helicase PIF1 isoform X1 [K15255; EC 5.6.2.3]
GEN1 (119852660): holliday junction resolvase GEN1/YEN1 [K15338; EC 3.1.-.-]
BRIP1 (119844729): Fanconi anemia group J protein isoform X4 [K15362; EC 5.6.2.3]
RMI2 (119862917): RecQ-mediated genome instability protein 2 [K15365]
PIAS4 (119848395): E3 SUMO-protein ligase PIAS4 isoform X1 [K16065; EC 2.3.2.27]
SYCP3 (119854330): synaptonemal complex protein 3 isoform X1 [K19528]
RBBP8 (119851755): DNA endonuclease RBBP8 [K20773; EC 3.1.-.-]
ABRAXAS1 (119854408): BRCA1-A complex subunit Abraxas [K20774]
UIMC1 (119859861): BRCA1-A complex subunit RAP80 [K20775]
BABAM1 (119848482): BRISC and BRCA1-A complex member 1 [K20776]
RNF168 (119861019): E3 ubiquitin-protein ligase RNF168 isoform X4 [K20779; EC 2.3.2.31]
TP53BP1 (119862237): tumor suppressor p53-binding protein 1 [K20915]
NSMCE2 (119850456): E3 SUMO-protein ligase NSE2 [K22756; EC 2.3.2.-]
FIGNL1 (119852067): fidgetin-like protein 1 [K22766; EC 5.6.2.-]
SMC5 (119855579): structural maintenance of chromosomes protein 5 [K22803]
SMC6 (119852659): structural maintenance of chromosomes protein 6 [K22804]
SPIDR (119850475): DNA repair-scaffolding protein [K22806]
NSMCE1 (119862750): non-structural maintenance of chromosomes element 1 homolog isoform X1 [K22817; EC 2.3.2.27]
NSMCE4A (119859163): non-structural maintenance of chromosomes element 4 [K22825]
ZSWIM7 (119844458): zinc finger SWIM domain-containing protein 7 [K25770]
